FAD biosynthesis in Marinihelvus fidelis

Class: Cofactor biosynthesis. Proteins placed by automatic annotation (unreviewed entries).

Sub-pathway: FAD from FMN
Step 1 of 1: FAD synthase (EC 2.7.7.2); riboflavin kinase (EC 2.7.1.26). Genes: F3N42_04810 (A0A5N0TDJ9)
  FMN + ATP + H(+) = FAD + diphosphate [RHEA:17237]
  riboflavin + ATP = FMN + ADP + H(+) [RHEA:14357]
